# Valine, leucine and isoleucine degradation - Acinetobacter shaoyimingii
KEGG pathway asha00280
Organism: Acinetobacter shaoyimingii (Prokaryotes > Bacteria > other Gammaproteobacteria > Acinetobacter)
Genes are placed on KEGG's reference pathway by orthology. The organism may not use every step.
Class: Metabolism > Amino acid metabolism

Leucine degradation, leucine => acetoacetate + acetyl-CoA (module M00036, partly present)
1. L-Leucine <=> 4-Methyl-2-oxopentanoate. L-Leucine + 2-Oxoglutarate <=> 4-Methyl-2-oxopentanoate + L-Glutamate (R01090, EC 2.6.1.42). Catalysed by branched-chain amino acid aminotransferase: G8E00_13390.
2. 4-Methyl-2-oxopentanoate + Enzyme N6-(lipoyl)lysine => [Dihydrolipoyllysine-residue (2-methylpropanoyl)transferase] S-(3-methylbutanoyl)dihydrolipoyllysine. Reaction R07601 then R07602. No gene is listed for this step.
3. [Dihydrolipoyllysine-residue (2-methylpropanoyl)transferase] S-(3-methylbutanoyl)dihydrolipoyllysine => 3-Methylbutanoyl-CoA + Enzyme N6-(dihydrolipoyl)lysine. Reaction R04097. No gene is listed for this step.
4. Enzyme N6-(dihydrolipoyl)lysine => Enzyme N6-(lipoyl)lysine. Enzyme N6-(dihydrolipoyl)lysine + NAD+ <=> Enzyme N6-(lipoyl)lysine + NADH + H+ (R07618, EC 1.8.1.4). Catalysed by dihydrolipoyl dehydrogenase: lpdA (G8E00_05065), lpdA (G8E00_05195), G8E00_13730.
5. From the product of step 3: 3-Methylbutanoyl-CoA => 3-Methylcrotonyl-CoA. 3-Methylbutanoyl-CoA + FAD <=> 3-Methylcrotonyl-CoA + FADH2 (R04095, EC 1.3.8.4, 1.3.8.7). Catalysed by acyl-CoA dehydrogenase: G8E00_03450, G8E00_08235, G8E00_08440; isovaleryl-CoA dehydrogenase: G8E00_07555.
6. 3-Methylcrotonyl-CoA => 3-Methylglutaconyl-CoA. ATP + 3-Methylcrotonyl-CoA + HCO3- <=> ADP + Orthophosphate + 3-Methylglutaconyl-CoA (R04138, EC 6.4.1.4). Catalysed by 3-methylcrotonyl-CoA carboxylase alpha subunit: G8E00_07540; 3-methylcrotonyl-CoA carboxylase beta subunit: G8E00_07550.
7. 3-Methylglutaconyl-CoA <=> (S)-3-Hydroxy-3-methylglutaryl-CoA. (S)-3-Hydroxy-3-methylglutaryl-CoA <=> 3-Methylglutaconyl-CoA + H2O (R02085, EC 4.2.1.18). Catalysed by methylglutaconyl-CoA hydratase: G8E00_07545.
8. (S)-3-Hydroxy-3-methylglutaryl-CoA => Acetoacetate. (S)-3-Hydroxy-3-methylglutaryl-CoA <=> Acetyl-CoA + Acetoacetate (R01360, EC 4.1.3.4). Catalysed by hydroxymethylglutaryl-CoA lyase: G8E00_07535.

Further reactions
* (S)-2-Methylbutanoyl-CoA => 2-Methylbut-2-enoyl-CoA. (S)-2-Methylbutanoyl-CoA + Acceptor <=> 2-Methylbut-2-enoyl-CoA + Reduced acceptor (R03172, EC 1.3.8.1, 1.3.8.7). Catalysed by butyryl-CoA dehydrogenase: G8E00_07800; acyl-CoA dehydrogenase: G8E00_03450, G8E00_08235, G8E00_08440.
* 2-Methylbut-2-enoyl-CoA => (2S,3S)-3-Hydroxy-2-methylbutanoyl-CoA. (2S,3S)-3-Hydroxy-2-methylbutanoyl-CoA <=> 2-Methylbut-2-enoyl-CoA + H2O (R04204, EC 4.2.1.17). Catalysed by enoyl-CoA hydratase: G8E00_07805, G8E00_07690; 3-hydroxyacyl-CoA dehydrogenase / enoyl-CoA hydratase / 3-hydroxybutyryl-CoA epimerase: G8E00_03630; 3-hydroxyacyl-CoA dehydrogenase / enoyl-CoA hydratase / 3-hydroxybutyryl-CoA epimerase / enoyl-CoA isomerase: fadB (G8E00_14580).
* (2S,3S)-3-Hydroxy-2-methylbutanoyl-CoA <=> 2-Methylacetoacetyl-CoA. (2S,3S)-3-Hydroxy-2-methylbutanoyl-CoA + NAD+ <=> 2-Methylacetoacetyl-CoA + NADH + H+ (R04203, EC 1.1.1.35). Catalysed by 3-hydroxyacyl-CoA dehydrogenase / enoyl-CoA hydratase / 3-hydroxybutyryl-CoA epimerase: G8E00_03630; 3-hydroxyacyl-CoA dehydrogenase / enoyl-CoA hydratase / 3-hydroxybutyryl-CoA epimerase / enoyl-CoA isomerase: fadB.
* 2-Methylacetoacetyl-CoA => Propanoyl-CoA + Acetyl-CoA. Propanoyl-CoA + Acetyl-CoA <=> CoA + 2-Methylacetoacetyl-CoA (R00927, EC 2.3.1.16). Catalysed by acetyl-CoA acyltransferase: fadA (G8E00_14585).
* Acetyl-CoA <=> Acetoacetyl-CoA. 2 Acetyl-CoA <=> CoA + Acetoacetyl-CoA (R00238, EC 2.3.1.16, 2.3.1.9). Catalysed by acetyl-CoA C-acetyltransferase: G8E00_03635, G8E00_05375, G8E00_06930, G8E00_13105; acetyl-CoA acyltransferase: fadA.
* 2-Methylpropanoyl-CoA => 2-Methylprop-2-enoyl-CoA. 2-Methylpropanoyl-CoA + Acceptor <=> 2-Methylprop-2-enoyl-CoA + Reduced acceptor (R02661, EC 1.3.8.1, 1.3.8.7). Catalysed by butyryl-CoA dehydrogenase: G8E00_07800; acyl-CoA dehydrogenase: G8E00_03450, G8E00_08235, G8E00_08440.
* 2-Methylprop-2-enoyl-CoA => (S)-3-Hydroxyisobutyryl-CoA. 2-Methylprop-2-enoyl-CoA + H2O <=> (S)-3-Hydroxyisobutyryl-CoA (R04224, EC 4.2.1.17). Catalysed by enoyl-CoA hydratase: G8E00_07805, G8E00_07690; 3-hydroxyacyl-CoA dehydrogenase / enoyl-CoA hydratase / 3-hydroxybutyryl-CoA epimerase: G8E00_03630; 3-hydroxyacyl-CoA dehydrogenase / enoyl-CoA hydratase / 3-hydroxybutyryl-CoA epimerase / enoyl-CoA isomerase: fadB.
* (S)-3-Hydroxyisobutyrate <=> (S)-Methylmalonate semialdehyde. (S)-3-Hydroxyisobutyrate + NAD+ <=> (S)-Methylmalonate semialdehyde + NADH + H+ (R05066, EC 1.1.1.31). Catalysed by 3-hydroxyisobutyrate dehydrogenase: G8E00_07285, mmsB (G8E00_07790).
* 3-Methylcrotonyl-CoA <=> 3-Hydroxyisovaleryl-CoA. 3-Hydroxyisovaleryl-CoA <=> 3-Methylcrotonyl-CoA + H2O (R04137, EC 4.2.1.17). Catalysed by enoyl-CoA hydratase: G8E00_07805, G8E00_07690; 3-hydroxyacyl-CoA dehydrogenase / enoyl-CoA hydratase / 3-hydroxybutyryl-CoA epimerase: G8E00_03630; 3-hydroxyacyl-CoA dehydrogenase / enoyl-CoA hydratase / 3-hydroxybutyryl-CoA epimerase / enoyl-CoA isomerase: fadB.
* Acetoacetate <=> Acetoacetyl-CoA. Succinyl-CoA + Acetoacetate <=> Succinate + Acetoacetyl-CoA (R00410, EC 2.8.3.5). Catalysed by 3-oxoacid CoA-transferase subunit A: G8E00_07530; 3-oxoacid CoA-transferase subunit B: G8E00_07525.
* L-Valine <=> 3-Methyl-2-oxobutanoic acid. L-Valine + 2-Oxoglutarate <=> 3-Methyl-2-oxobutanoic acid + L-Glutamate (R01214, EC 2.6.1.42). Catalysed by branched-chain amino acid aminotransferase: G8E00_13390.
* 2-Methyl-3-oxopropanoate => Propanoyl-CoA. 2-Methyl-3-oxopropanoate + CoA + NAD+ <=> Propanoyl-CoA + CO2 + NADH + H+ (R00922, EC 1.2.1.27). Catalysed by malonate-semialdehyde dehydrogenase (acetylating) / methylmalonate-semialdehyde dehydrogenase: G8E00_07785.
* L-Isoleucine <=> (S)-3-Methyl-2-oxopentanoic acid. L-Isoleucine + 2-Oxoglutarate <=> (S)-3-Methyl-2-oxopentanoic acid + L-Glutamate (R02199, EC 2.6.1.42). Catalysed by branched-chain amino acid aminotransferase: G8E00_13390.
